Transport in Leptospira mayottensis 200901116
Subsystem of 1192864.20 (emmamglass/ProbioticsAndWomensHealth), a genome-scale metabolic model of Leptospira mayottensis 200901116. It holds 39 reactions.
The model file names no subsystems; reactions are grouped by the subsystem or pathway that their identifiers have in BiGG, VMH, KEGG or MetaCyc, so a group may be only a fragment of its pathway.

reaction | equation | compartment | EC | gene rule | PMID
ATP phosphohydrolase (polar-amino-acid-importing) | H2O [extracellular] + L-Tyrosine [extracellular] + ATP [cytosol] => ADP [cytosol] + Phosphate [cytosol] + H+ [cytosol] + L-Tyrosine [cytosol] | several | 3.6.3.21 | - | -
Chloride/Proton Antiport | 2 Cl- [extracellular] + H+ [extracellular] <=> H+ [cytosol] + 2 Cl- [cytosol] | several | - | - | -
Nonpolar-Amino-Acid-Transporting Atpase | L-Tryptophan [extracellular] + H2O [extracellular] + ATP [cytosol] => ADP [cytosol] + Phosphate [cytosol] + L-Tryptophan [cytosol] + H+ [cytosol] | several | 3.6.3.22 | - | -
(K++H+)-Atpase | H2O [extracellular] + ATP [cytosol] + K+ [extracellular] <=> K+ [cytosol] + ADP [cytosol] + Phosphate [cytosol] + H+ [cytosol] | several | 3.6.3.10, 3.6.3.12, 7.2.2.d | - | -
Folate Transport (Plasma Membrane) | Folate [extracellular] <=> Folate [cytosol] | several | - | - | -
Riboflavin permease | Riboflavin [extracellular] <=> Riboflavin [cytosol] | several | - | - | -
Cotransport of L-leucine and H+ | 2 L-Leucine [extracellular] + 2 H+ [extracellular] <=> 2 H+ [cytosol] + 2 L-Leucine [cytosol] | several | - | - | -
Rxnbwi-115367.Ce | Co2+ [extracellular] + H2O [extracellular] + ATP [cytosol] <=> ADP [cytosol] + Phosphate [cytosol] + H+ [cytosol] + Co2+ [cytosol] | several | - | - | -
Light_rxn_2 | 3 Phosphate [extracellular] + 3 ADP [cytosol] + 14 H+ [extracellular] <=> 3 H2O [cytosol] + 3 ATP [cytosol] + 11 H+ [cytosol] | several | - | - | -
Pyridoxine active transporter | Pyridoxol [extracellular] + H2O [cytosol] + ATP [cytosol] => ADP [cytosol] + Phosphate [cytosol] + H+ [cytosol] + Pyridoxol [cytosol] | several | - | - | -
Nicotinamide Transport | Nicotinamide [extracellular] <=> Nicotinamide [cytosol] | several | - | - | -
Abc-Type Manganese Permease Complex | Mn2+ [extracellular] + H2O [extracellular] + ATP [cytosol] <=> Mn2+ [cytosol] + ADP [cytosol] + Phosphate [cytosol] + H+ [cytosol] | several | 3.6.3.35, 3.A.1.15.-, 7.2.2.c | - | -
Cotransport of L-phenylalanine and H+ | 2 L-Phenylalanine [extracellular] + 2 H+ [extracellular] <=> 2 L-Phenylalanine [cytosol] + 2 H+ [cytosol] | several | - | - | -
Pantothenate transport via diffusion (extracellular to periplasm) | PAN [extracellular] <=> PAN [cytosol] | several | - | - | -
adenosine transport via diffusion (extracellular to periplasm) | Adenosine [extracellular] <=> Adenosine [cytosol] | several | - | - | -
Biotin ABC transporter | BIOT [extracellular] + H2O [extracellular] + ATP [cytosol] => ADP [cytosol] + Phosphate [cytosol] + H+ [cytosol] + BIOT [cytosol] | several | - | - | -
Phosphate-Transporting Atpase | H2O [extracellular] + Phosphate [extracellular] + ATP [cytosol] => ADP [cytosol] + 2 Phosphate [cytosol] + H+ [cytosol] | several | 3.6.3.27, 3.A.1.7.-, 7.3.2.1 | - | -
calcium efflux  via ABC system | Ca2+ [extracellular] + H2O [extracellular] + ATP [cytosol] <=> ADP [cytosol] + Phosphate [cytosol] + Ca2+ [cytosol] + H+ [cytosol] | several | 3.6.3.-, 3.6.3.8, 7.2.2.h | - | -
Mg2+-Importing Atpase | H2O [extracellular] + ATP [cytosol] + Mg [extracellular] => ADP [cytosol] + Phosphate [cytosol] + H+ [cytosol] + Mg [cytosol] | several | 3.6.3.2, 7.2.2.m | - | -
deoxycytidine transport via diffusion (extracellular to periplasm) | Deoxycytidine [extracellular] <=> Deoxycytidine [cytosol] | several | - | - | -
Cotransport of L-methionine and H+ | 2 L-Methionine [extracellular] + 2 H+ [extracellular] <=> 2 L-Methionine [cytosol] + 2 H+ [cytosol] | several | - | - | -
Cotransport of L-histidine and H+ | 2 H+ [extracellular] + 2 L-Histidine [extracellular] <=> 2 H+ [cytosol] + 2 L-Histidine [cytosol] | several | - | - | -
Thiamine Transport Via Abc System | Thiamin [extracellular] + H2O [extracellular] + ATP [cytosol] => ADP [cytosol] + Phosphate [cytosol] + H+ [cytosol] + Thiamin [cytosol] | several | 7.6.2.p | - | -
Light_rxn_1 | 2 NADPH [cytosol] + O2 [cytosol] + 14 H+ [cytosol] => 2 H2O [extracellular] + 2 NADP [cytosol] + 12 H+ [extracellular] | several | - | - | -
- | L-Glutamate [extracellular] + L-Proline [extracellular] <=> L-Glutamate [cytosol] + L-Proline [cytosol] | several | - | - | -
Trans-Rxnbwi-115637.Ce.Maizeexp.Asn_Asn | H+ [extracellular] + L-Asparagine [extracellular] <=> H+ [cytosol] + L-Asparagine [cytosol] | several | - | - | -
Trans-Rxnbwi-115362.Ce.Maizeexp.Val_Val | L-Valine [extracellular] <=> L-Valine [cytosol] | several | - | - | -
Trans-Rxnbwi-115637.Ce.Maizeexp.Ile_Ile | H+ [extracellular] + L-Isoleucine [extracellular] <=> H+ [cytosol] + L-Isoleucine [cytosol] | several | - | - | -
Cotransport of L-serine and H+ | 2 L-Serine [extracellular] + 2 H+ [extracellular] <=> 2 L-Serine [cytosol] + 2 H+ [cytosol] | several | - | - | -
Cotransport of L-glycine and H+ | 2 Glycine [extracellular] + 2 H+ [extracellular] <=> 2 Glycine [cytosol] + 2 H+ [cytosol] | several | - | - | -
glucose transport via diffusion (extracellular to periplasm) | D-Glucose [extracellular] <=> D-Glucose [cytosol] | several | - | - | -
iron transport from ferric-dicitrate via ABC system (periplasm) | Fe(III)dicitrate [extracellular] + H2O [extracellular] + ATP [cytosol] <=> ADP [cytosol] + Phosphate [cytosol] + 13 H+ [cytosol] + 2 Citrate [cytosol] + fe3 [cytosol] | several | - | - | -
nitrite Reductase (Ubiquinole-8, periplasm) | 3 Ubiquinol-8 [extracellular] + H+ [extracellular] + Nitrite [extracellular] => 2 H2O [cytosol] + NH3 [cytosol] + 3 Ubiquinone-8 [cytosol] | several | - | - | -
sodium independent glutamine/arginine exchange | L-Arginine [extracellular] + L-Glutamine [extracellular] <=> L-Arginine [cytosol] + L-Glutamine [cytosol] | several | - | - | -
Cotransport of L-cysteine and H+ | 2 H+ [extracellular] + 2 L-Cysteine [extracellular] <=> 2 H+ [cytosol] + 2 L-Cysteine [cytosol] | several | - | - | -
Trans-Rxnbwi-115362.Ce.Maizeexp.Lys_Lys | L-Lysine [extracellular] <=> L-Lysine [cytosol] | several | - | - | -
Tetrathionate Reductase | Tetrathionate [extracellular] + Ubiquinol-8 [extracellular] <=> 2 H2S2O3 [cytosol] + Ubiquinone-8 [cytosol] | several | - | - | -
L-threonine transport via diffusion (extracellular to periplasm) | L-Threonine [extracellular] <=> L-Threonine [cytosol] | several | - | - | -
Cotransport of L-alanine and H+ | 2 L-Alanine [extracellular] + 2 H+ [extracellular] <=> 2 L-Alanine [cytosol] + 2 H+ [cytosol] | several | - | - | -